MapMan bin: Protein biosynthesis > ribosome biogenesis > small ribosomal subunit (SSU) > SSU proteome
Species: Oryza sativa ssp. japonica
Database: MapMan bin assignment (PLAZA 5.0)
Identifier: 17.1.3.1
Parent bin: Protein biosynthesis > ribosome biogenesis > small ribosomal subunit (SSU)
Child terms with annotated genes: Protein biosynthesis > ribosome biogenesis > small ribosomal subunit (SSU) > SSU proteome > component RPSa (3); Protein biosynthesis > ribosome biogenesis > small ribosomal subunit (SSU) > SSU proteome > component RPS9 (4); Protein biosynthesis > ribosome biogenesis > small ribosomal subunit (SSU) > SSU proteome > component RPS10 (3); Protein biosynthesis > ribosome biogenesis > small ribosomal subunit (SSU) > SSU proteome > component RPS11 (6); Protein biosynthesis > ribosome biogenesis > small ribosomal subunit (SSU) > SSU proteome > component RPS12 (2); Protein biosynthesis > ribosome biogenesis > small ribosomal subunit (SSU) > SSU proteome > component RPS13 (3); Protein biosynthesis > ribosome biogenesis > small ribosomal subunit (SSU) > SSU proteome > component RPS14 (3); Protein biosynthesis > ribosome biogenesis > small ribosomal subunit (SSU) > SSU proteome > component RPS15 (1); Protein biosynthesis > ribosome biogenesis > small ribosomal subunit (SSU) > SSU proteome > component RPS15a (3); Protein biosynthesis > ribosome biogenesis > small ribosomal subunit (SSU) > SSU proteome > component RPS16 (2); Protein biosynthesis > ribosome biogenesis > small ribosomal subunit (SSU) > SSU proteome > component RPS17 (2); Protein biosynthesis > ribosome biogenesis > small ribosomal subunit (SSU) > SSU proteome > component RPS2 (2); Protein biosynthesis > ribosome biogenesis > small ribosomal subunit (SSU) > SSU proteome > component RPS18 (3); Protein biosynthesis > ribosome biogenesis > small ribosomal subunit (SSU) > SSU proteome > component RPS19 (2); Protein biosynthesis > ribosome biogenesis > small ribosomal subunit (SSU) > SSU proteome > component RPS20 (3); Protein biosynthesis > ribosome biogenesis > small ribosomal subunit (SSU) > SSU proteome > component RPS21 (2); Protein biosynthesis > ribosome biogenesis > small ribosomal subunit (SSU) > SSU proteome > component RPS23 (3); Protein biosynthesis > ribosome biogenesis > small ribosomal subunit (SSU) > SSU proteome > component RPS24 (3); Protein biosynthesis > ribosome biogenesis > small ribosomal subunit (SSU) > SSU proteome > component RPS25 (3); Protein biosynthesis > ribosome biogenesis > small ribosomal subunit (SSU) > SSU proteome > component RPS26 (3); Protein biosynthesis > ribosome biogenesis > small ribosomal subunit (SSU) > SSU proteome > component RPS27 (3); Protein biosynthesis > ribosome biogenesis > small ribosomal subunit (SSU) > SSU proteome > component RPS27a (3); Protein biosynthesis > ribosome biogenesis > small ribosomal subunit (SSU) > SSU proteome > component RPS3 (2); Protein biosynthesis > ribosome biogenesis > small ribosomal subunit (SSU) > SSU proteome > component RPS28 (1); Protein biosynthesis > ribosome biogenesis > small ribosomal subunit (SSU) > SSU proteome > component RPS29 (3); Protein biosynthesis > ribosome biogenesis > small ribosomal subunit (SSU) > SSU proteome > component RPS30 (2); Protein biosynthesis > ribosome biogenesis > small ribosomal subunit (SSU) > SSU proteome > associated component RACK1 (2); Protein biosynthesis > ribosome biogenesis > small ribosomal subunit (SSU) > SSU proteome > component RPS3a (3); Protein biosynthesis > ribosome biogenesis > small ribosomal subunit (SSU) > SSU proteome > component RPS4 (3); Protein biosynthesis > ribosome biogenesis > small ribosomal subunit (SSU) > SSU proteome > component RPS5 (2); Protein biosynthesis > ribosome biogenesis > small ribosomal subunit (SSU) > SSU proteome > component RPS6 (2); Protein biosynthesis > ribosome biogenesis > small ribosomal subunit (SSU) > SSU proteome > component RPS7 (4); Protein biosynthesis > ribosome biogenesis > small ribosomal subunit (SSU) > SSU proteome > component RPS8 (2)

Protein biosynthesis > ribosome biogenesis > small ribosomal subunit (SSU) > SSU proteome > component RPSa (3):
- LOC4343909 (40S ribosomal protein Sa-2)
- LOC9272225 (40S ribosomal protein SA)
- Os03g0402400

Protein biosynthesis > ribosome biogenesis > small ribosomal subunit (SSU) > SSU proteome > component RPS9 (4):
Os03g0379500 LOC9268088 LOC4350869 LOC4331662

Protein biosynthesis > ribosome biogenesis > small ribosomal subunit (SSU) > SSU proteome > component RPS10 (3):
LOC4324553, LOC4329619, LOC4335865

Protein biosynthesis > ribosome biogenesis > small ribosomal subunit (SSU) > SSU proteome > component RPS11 (6):
LOC4336317, LOC4336975, LOC4336976, LOC4343620, LOC4344935, LOC9271697

Protein biosynthesis > ribosome biogenesis > small ribosomal subunit (SSU) > SSU proteome > component RPS12 (2):
- LOC4342408 (small ribosomal subunit protein eS12)
- LOC4342771 (40S ribosomal protein S12)

Protein biosynthesis > ribosome biogenesis > small ribosomal subunit (SSU) > SSU proteome > component RPS13 (3):
LOC4343679, LOC4344523, LOC4344524

Protein biosynthesis > ribosome biogenesis > small ribosomal subunit (SSU) > SSU proteome > component RPS14 (3):
- LOC4328392 (small ribosomal subunit protein uS11z)
- LOC4329563 (small ribosomal subunit protein uS11y)
- LOC4335791 (small ribosomal subunit protein uS11y)

Protein biosynthesis > ribosome biogenesis > small ribosomal subunit (SSU) > SSU proteome > component RPS15 (1):
LOC4334438

Protein biosynthesis > ribosome biogenesis > small ribosomal subunit (SSU) > SSU proteome > component RPS15a (3):
- LOC4329361 (small ribosomal subunit protein uS8z/uS8w)
- LOC4328914 (40S ribosomal protein S15a-5)
- LOC4342697 (small ribosomal subunit protein uS8z/uS8w)

Protein biosynthesis > ribosome biogenesis > small ribosomal subunit (SSU) > SSU proteome > component RPS16 (2):
LOC4349653, LOC4351374

Protein biosynthesis > ribosome biogenesis > small ribosomal subunit (SSU) > SSU proteome > component RPS17 (2):
- LOC4331346 (small ribosomal subunit protein eS17x)
- LOC4348608 (small ribosomal subunit protein eS17x)

Protein biosynthesis > ribosome biogenesis > small ribosomal subunit (SSU) > SSU proteome > component RPS2 (2):
LOC4334512 LOC4342695

Protein biosynthesis > ribosome biogenesis > small ribosomal subunit (SSU) > SSU proteome > component RPS18 (3):
- LOC4342526 (small ribosomal subunit protein uS13z/uS13y/uS13x)
- LOC4334407 (small ribosomal subunit protein uS13z/uS13y/uS13x)
- LOC107275870 (small ribosomal subunit protein uS13z/uS13y/uS13x)

Protein biosynthesis > ribosome biogenesis > small ribosomal subunit (SSU) > SSU proteome > component RPS19 (2):
LOC4333148 LOC4333150

Protein biosynthesis > ribosome biogenesis > small ribosomal subunit (SSU) > SSU proteome > component RPS20 (3):
LOC4332257, LOC4340027, LOC4348185

Protein biosynthesis > ribosome biogenesis > small ribosomal subunit (SSU) > SSU proteome > component RPS21 (2):
- LOC4333672 (small ribosomal subunit protein eS21-like)
- LOC4332813 (40S ribosomal protein S21-like)

Protein biosynthesis > ribosome biogenesis > small ribosomal subunit (SSU) > SSU proteome > component RPS23 (3):
LOC4327414, Os10g0350450, LOC4334580

Protein biosynthesis > ribosome biogenesis > small ribosomal subunit (SSU) > SSU proteome > component RPS24 (3):
- LOC4324671 (small ribosomal subunit protein eS24z)
- LOC4328797 (small ribosomal subunit protein eS24z)
- LOC4341282 (small ribosomal subunit protein eS24z)

Protein biosynthesis > ribosome biogenesis > small ribosomal subunit (SSU) > SSU proteome > component RPS25 (3):
- LOC4346314 (small ribosomal subunit protein eS25y)
- LOC4347899 (40S ribosomal protein S25-2)
- LOC4349810 (small ribosomal subunit protein eS25)

Protein biosynthesis > ribosome biogenesis > small ribosomal subunit (SSU) > SSU proteome > component RPS26 (3):
LOC4327570, LOC4339104, Os03g0816200

Protein biosynthesis > ribosome biogenesis > small ribosomal subunit (SSU) > SSU proteome > component RPS27 (3):
LOC4335531, LOC4329362, LOC107277301

Protein biosynthesis > ribosome biogenesis > small ribosomal subunit (SSU) > SSU proteome > component RPS27a (3):
LOC107277614 LOC4326977 LOC4337883

Protein biosynthesis > ribosome biogenesis > small ribosomal subunit (SSU) > SSU proteome > component RPS3 (2):
- LOC4333308 (small ribosomal subunit protein uS3y)
- LOC4343869 (40S ribosomal protein S3-1)

Protein biosynthesis > ribosome biogenesis > small ribosomal subunit (SSU) > SSU proteome > component RPS28 (1):
- LOC4348607 (small ribosomal subunit protein eS28)

Protein biosynthesis > ribosome biogenesis > small ribosomal subunit (SSU) > SSU proteome > component RPS29 (3):
LOC9267266, LOC4350976, LOC4352308

Protein biosynthesis > ribosome biogenesis > small ribosomal subunit (SSU) > SSU proteome > component RPS30 (2):
- LOC4340273 (small ribosomal subunit protein eS30z/eS30y/eS30x)
- LOC9272265 (small ribosomal subunit protein eS30z/eS30y/eS30x)

Protein biosynthesis > ribosome biogenesis > small ribosomal subunit (SSU) > SSU proteome > associated component RACK1 (2):
LOC4324115, LOC4339539

Protein biosynthesis > ribosome biogenesis > small ribosomal subunit (SSU) > SSU proteome > component RPS3a (3):
LOC4329042, LOC4331966, LOC4352048

Protein biosynthesis > ribosome biogenesis > small ribosomal subunit (SSU) > SSU proteome > component RPS4 (3):
LOC4326022, LOC4328016, LOC4338571

Protein biosynthesis > ribosome biogenesis > small ribosomal subunit (SSU) > SSU proteome > component RPS5 (2):
- LOC4350516 (small ribosomal subunit protein uS7)
- LOC4326457 (small ribosomal subunit protein uS7)

Protein biosynthesis > ribosome biogenesis > small ribosomal subunit (SSU) > SSU proteome > component RPS6 (2):
LOC4333016 LOC4343945

Protein biosynthesis > ribosome biogenesis > small ribosomal subunit (SSU) > SSU proteome > component RPS7 (4):
- LOC4332546 (small ribosomal subunit protein eS7-like)
- LOC4338485 (40S ribosomal protein S7-like)
- Os02g0324500
- LOC4332545 (small ribosomal subunit protein eS7-like)

Protein biosynthesis > ribosome biogenesis > small ribosomal subunit (SSU) > SSU proteome > component RPS8 (2):
- LOC4329381 (40S ribosomal protein S8-like)
- LOC4335547 (small ribosomal subunit protein eS8-like)
